A/V-type ATP synthase in Methanothermus fervidus DSM 2088

Genome GCF_000166095.1 (Euryarchaeota); 8 of 8 orthologous groups present.

- NtpA, Archaeal/vacuolar-type H+-ATPase catalytic subunit A/Vma1 (COG1155; EC 7.1.2.2): MFER_RS07275 (WP_281034193.1, 702 aa)
  ATP + H2O + 4 H(+)(in) = ADP + phosphate + 5 H(+)(out)
- NtpB, Archaeal/vacuolar-type H+-ATPase subunit B/Vma2 (COG1156; EC 7.1.2.2): MFER_RS06435 (WP_013414315.1, 461 aa)
  ATP + H2O + 4 H(+)(in) = ADP + phosphate + 5 H(+)(out)
- NtpI, Archaeal/vacuolar-type H+-ATPase subunit I/STV1 (COG1269; EC 7.1.2.2): MFER_RS06405 (WP_013414309.1, 657 aa)
  ATP + H2O + 4 H(+)(in) = ADP + phosphate + 5 H(+)(out)
- NtpE, Archaeal/vacuolar-type H+-ATPase subunit E/Vma4 (COG1390; EC 7.1.2.2): MFER_RS06415 (WP_013414311.1, 207 aa)
  ATP + H2O + 4 H(+)(in) = ADP + phosphate + 5 H(+)(out)
- NtpD, Archaeal/vacuolar-type H+-ATPase subunit D/Vma8 (COG1394; EC 7.1.2.2): MFER_RS06440 (WP_013414316.1, 213 aa)
  ATP + H2O + 4 H(+)(in) = ADP + phosphate + 5 H(+)(out)
- NtpF, Archaeal/vacuolar-type H+-ATPase subunit F/Vma7 (COG1436; EC 7.1.2.2): MFER_RS06425 (WP_013414313.1, 104 aa)
  ATP + H2O + 4 H(+)(in) = ADP + phosphate + 5 H(+)(out)
- NtpC, Archaeal/vacuolar-type H+-ATPase subunit C/Vma6 (COG1527; EC 7.1.2.2): MFER_RS06420 (WP_013414312.1, 374 aa)
  ATP + H2O + 4 H(+)(in) = ADP + phosphate + 5 H(+)(out)
- NtpH, Archaeal/vacuolar-type H+-ATPase subunit H (COG2811; EC 7.1.2.2): MFER_RS06400 (WP_013414308.1, 106 aa)
  ATP + H2O + 4 H(+)(in) = ADP + phosphate + 5 H(+)(out)
